L-leucine biosynthesis in Pseudomonas leptonychotis

Class: Amino-acid biosynthesis. Proteins placed by automatic annotation (unreviewed entries).

Sub-pathway: L-leucine from 3-methyl-2-oxobutanoate
Step 1 of 4: 2-isopropylmalate synthase (EC 2.3.3.13). Genes: leuA (D8779_16790, A0A4T1ZW74), leuA (D8779_02265, A0A4T1ZY87)
  3-methyl-2-oxobutanoate + acetyl-CoA + H2O = (2S)-2-isopropylmalate + CoA + H(+) [RHEA:21524]
Step 2 of 4: 3-isopropylmalate dehydratase (EC 4.2.1.33). Genes: leuC (D8779_00650, A0A4T1ZXP3), leuD (D8779_00645, A0A4V4R8B1)
  (2R,3S)-3-isopropylmalate = (2S)-2-isopropylmalate [RHEA:32287]
Step 3 of 4: 3-isopropylmalate dehydrogenase (EC 1.1.1.85). Genes: leuB (D8779_00640, A0A4T1ZXI3)
  (2R,3S)-3-isopropylmalate + NAD(+) = 4-methyl-2-oxopentanoate + CO2 + NADH [RHEA:32271]
Step 4 of 4: branched-chain-amino-acid transaminase (EC 2.6.1.42). Genes: ilvE (D8779_04840, A0A4T2A4C9)
  L-leucine + 2-oxoglutarate = 4-methyl-2-oxopentanoate + L-glutamate [RHEA:18321]
  L-valine + 2-oxoglutarate = 3-methyl-2-oxobutanoate + L-glutamate [RHEA:24813]
  L-isoleucine + 2-oxoglutarate = (S)-3-methyl-2-oxopentanoate + L-glutamate [RHEA:24801]
